D-alanine biosynthesis in Herbiconiux ginsengi

Class: Amino-acid biosynthesis. Proteins placed by automatic annotation (unreviewed entries).

Sub-pathway: D-alanine from L-alanine
Step 1 of 1: alanine racemase (EC 5.1.1.1). Genes: SAMN05216554_0342 (A0A1H3JY82), SAMN05216554_0343 (A0A1H3JYZ6), SAMN05216554_3194 (A0A1H3RZ36)
  L-alanine = D-alanine [RHEA:20249]
